EMBL GEMs Oceanobacillus damuensis PT 20: Arginine and proline metabolism
Organism: Oceanobacillus damuensis PT 20
33 reactions and 33 genes.
The model file names no subsystems; reactions are grouped by the subsystem or pathway that their identifiers have in BiGG, VMH, KEGG or MetaCyc, so a group may be only a fragment of its pathway.

1. Acetylornithine deacetylase, EC 3.5.1.16
   N2-Acetyl-L-ornithine + H2O => Acetate + Ornithine  (cytosol)
   Genes: WP_067727515.1

2. Ornithine Decarboxylase, EC 4.1.1.17
   H+ + Ornithine => CO2 + Putrescine  (cytosol)
   Genes: WP_067727445.1

3. Putrescine Transaminase, EC 2.6.1.82
   2-Oxoglutarate + Putrescine => 4-Aminobutanal + L-Glutamate  (cytosol)
   Genes: WP_067727004.1

4. Aminobutyraldehyde dehydrogenase, EC 1.2.1.3
   4-Aminobutanal + H2O + NAD+ => 4-Aminobutanoate + 2 H+ + NADH  (cytosol)
   Genes: WP_067726936.1 or WP_084268710.1

5. 4-aminobutyrate transaminase, EC 2.6.1.19
   4-Aminobutanoate + 2-Oxoglutarate => L-Glutamate + Succinic semialdehyde  (cytosol)
   Genes: WP_067724904.1 or WP_067727004.1

6. N-acetylglutamate synthase, EC 2.3.1.1
   Acetyl-CoA + L-Glutamate => N-Acetyl-L-glutamate + CoA + H+  (cytosol)
   Genes: WP_067724900.1

7. Acetylglutamate kinase, EC 2.7.2.8
   N-Acetyl-L-glutamate + ATP => N-Acetyl-L-glutamyl 5-phosphate + ADP  (cytosol)
   Genes: WP_067724902.1

8. N-acetyl-g-glutamyl-phosphate reductase, EC 1.2.1.38
   N-Acetyl-L-glutamate 5-semialdehyde + NADP+ + Phosphate <=> N-Acetyl-L-glutamyl 5-phosphate + H+ + NADPH  (cytosol)
   Genes: WP_084268620.1

9. Acetylornithine transaminase, EC 2.6.1.11
   N2-Acetyl-L-ornithine + 2-Oxoglutarate <=> N-Acetyl-L-glutamate 5-semialdehyde + L-Glutamate  (cytosol)
   Genes: WP_067724904.1 or WP_067727004.1

10. N-acetylornithine deacetylase
   N-Acetyl-L-glutamate 5-semialdehyde + H2O => Acetate + L-Glutamate 5-semialdehyde  (cytosol)
   Genes: WP_067727515.1

11. L-glutamate 5-semialdehyde dehydratase (spontaneous)
   L-Glutamate 5-semialdehyde => 1-Pyrroline-5-carboxylate + H+ + H2O  (cytosol)
   Genes: none (spontaneous)

12. 1-pyrroline-5-carboxylate dehydrogenase, EC 1.5.1.12
   1-Pyrroline-5-carboxylate + 2 H2O + NAD+ => L-Glutamate + H+ + NADH  (cytosol)
   Genes: WP_067727715.1

13. Glutamate 5-kinase, EC 2.7.2.11
   ATP + L-Glutamate => ADP + L-Glutamate 5-phosphate  (cytosol)
   Genes: WP_067724853.1 or WP_084268663.1

14. Glutamate-5-semialdehyde dehydrogenase, EC 1.2.1.41
   L-Glutamate 5-phosphate + H+ + NADPH => L-Glutamate 5-semialdehyde + NADP+ + Phosphate  (cytosol)
   Genes: WP_067724856.1 or WP_067725932.1

15. 2-keto-4-methylthiobutyrate transamination, EC 2.6.1.5, 2.6.1.57
   L-Glutamate + 2-keto-4-methylthiobutyrate => 2-Oxoglutarate + L-Methionine  (cytosol)
   Genes: WP_067727968.1

16. Ornithine transaminase, EC 2.6.1.13
   2-Oxoglutarate + Ornithine => L-Glutamate + L-Glutamate 5-semialdehyde  (cytosol)
   Genes: WP_067724904.1 or WP_067727018.1

17. Pyrroline-5-carboxylate reductase, EC 1.5.1.2
   1-Pyrroline-5-carboxylate + 2 H+ + NADPH => NADP+ + L-Proline  (cytosol)
   Genes: WP_067725936.1 or WP_067730458.1

18. Proline dehydrogenase, EC 1.5.99.8
   FAD + L-Proline => 1-Pyrroline-5-carboxylate + FADH2 + H+  (cytosol)
   Genes: WP_067727754.1

19. Succinate-semialdehyde dehydrogenase (NAD), EC 1.2.1.24
   H2O + NAD+ + Succinic semialdehyde => 2 H+ + NADH + Succinate  (cytosol)
   Genes: WP_067727479.1 or WP_084268609.1

20. Succinate-semialdehyde dehydrogenase (NADP), EC 1.2.1.79
   H2O + NADP+ + Succinic semialdehyde => 2 H+ + NADPH + Succinate  (cytosol)
   Genes: WP_067727479.1

21. Spermidine synthase, EC 2.5.1.16
   S-Adenosylmethioninamine + Putrescine => 5-Methylthioadenosine + H+ + Spermidine  (cytosol)
   Genes: WP_067727446.1

22. Methylthioadenosine nucleosidase, EC 3.2.2.9
   5-Methylthioadenosine + H2O => 5-Methylthio-D-ribose + Adenine  (cytosol)
   Genes: WP_067727396.1

23. 5-methylthioribose kinase, EC 2.7.1.100
   5-Methylthio-D-ribose + ATP => ADP + H+ + 5-Methylthio-5-deoxy-D-ribose 1-phosphate  (cytosol)

24. 5-methylthioribose-1-phosphate isomerase, EC 5.3.1.23
   5-Methylthio-5-deoxy-D-ribose 1-phosphate <=> 5-Methylthio-5-deoxy-D-ribulose 1-phosphate  (cytosol)

25. 5-Methylthio-5-deoxy-D-ribulose 1-phosphate dehydratase, EC 4.2.1.109
   5-Methylthio-5-deoxy-D-ribulose 1-phosphate => H2O + 2,3-diketo-5-methylthio-1-phosphopentane  (cytosol)

26. 2 3 diketo 5 methylthio 1 phosphopentane degradation reaction
   3 H2O + 2,3-diketo-5-methylthio-1-phosphopentane => Formate + 6 H+ + Phosphate + 2-keto-4-methylthiobutyrate  (cytosol)

27. Adenosylmethionine decarboxylase, EC 4.1.1.50
   S-Adenosyl-L-methionine + H+ => S-Adenosylmethioninamine + CO2  (cytosol)
   Genes: WP_067727556.1

28. Aminopeptidase (pro-gly)
   H2O + L-Prolinylglycine => Glycine + L-Proline  (cytosol)
   Genes: WP_084268782.1

29. Argininosuccinate synthase, EC 6.3.4.5
   L-Aspartate + ATP + L-Citrulline => AMP + N(omega)-(L-Arginino)succinate + H+ + Diphosphate  (cytosol)
   Genes: WP_067729449.1

30. Argininosuccinate lyase, EC 4.3.2.1
   N(omega)-(L-Arginino)succinate <=> L-Arginine + Fumarate  (cytosol)
   Genes: WP_067727645.1 or WP_067729447.1

31. Arginine decarboxylase, EC 4.1.1.19
   L-Arginine + H+ => Agmatine + CO2  (cytosol)
   Genes: WP_067727445.1

32. Agmatinase, EC 3.5.3.11
   Agmatine + H2O => Putrescine + Urea  (cytosol)
   Genes: WP_067727447.1

33. Carbamoyl-phosphate synthase (glutamine-hydrolysing), EC 6.3.5.5
   2 ATP + L-Glutamine + H2O + Bicarbonate => 2 ADP + Carbamoyl phosphate + L-Glutamate + 2 H+ + Phosphate  (cytosol)
   Genes: (WP_067724906.1 and WP_067724909.1) or (WP_067728348.1 and WP_067728350.1)